A KEGG organism pathway
Organism: Dermacoccus sp. PAMC28757 (Prokaryotes > Bacteria > Actinomycetota > Dermacoccus)
Derived from the reference map by orthology, which does not show that the pathway is active here.

[Reactions]
* L-Selenocysteine => L-Alanine + Hydrogen selenide. L-Selenocysteine + Reduced acceptor <=> Hydrogen selenide + L-Alanine + Acceptor (R03599, EC 4.4.1.16). Catalysed by cysteine desulfurase / selenocysteine lyase: H7F30_10495.
* Hydrogen selenide => Selenophosphoric acid. ATP + Hydrogen selenide + H2O <=> AMP + Selenophosphoric acid + Orthophosphate (R03595, EC 2.7.9.3). Catalysed by selenide, water dikinase: selD (H7F30_00870).
* L-Seryl-tRNA(Sec) + Selenophosphoric acid => L-Selenocysteinyl-tRNA(Sec). L-Seryl-tRNA(Sec) + Selenophosphoric acid <=> L-Selenocysteinyl-tRNA(Sec) + Orthophosphate (R08219, EC 2.9.1.1). Catalysed by L-seryl-tRNA(Ser) seleniumtransferase: H7F30_00860.
* Selenate => Adenylyl selenate. ATP + Selenate <=> Diphosphate + Adenylyl selenate (R04929, EC 2.7.7.4). Catalysed by sulfate adenylyltransferase subunit 1: H7F30_08880; sulfate adenylyltransferase subunit 2: H7F30_08875.
* L-Selenocysteine => L-Selenocystathionine. O-Phosphorylhomoserine + L-Selenocysteine <=> L-Selenocystathionine + Orthophosphate (R04944, EC 2.5.1.48). Catalysed by cystathionine gamma-synthase: H7F30_06970, H7F30_08480.
* Selenohomocysteine => L-Selenomethionine. Selenohomocysteine + 5-Methyltetrahydropteroyltri-L-glutamate <=> L-Selenomethionine + Tetrahydropteroyltri-L-glutamate (R09365, EC 2.1.1.13). Catalysed by 5-methyltetrahydrofolate--homocysteine methyltransferase: metH (H7F30_10780).
* L-Selenomethionine => Methaneselenol. L-Selenomethionine + H2O <=> Methaneselenol + Ammonia + 2-Oxobutanoate (R04770, EC 4.4.1.11). Catalysed by methionine-gamma-lyase: H7F30_05540.
* L-Selenomethionine => Selenomethionyl-tRNA(Met). ATP + L-Selenomethionine + tRNA(Met) <=> AMP + Diphosphate + Selenomethionyl-tRNA(Met) (R04773, EC 6.1.1.10). Catalysed by methionyl-tRNA synthetase: metG (H7F30_06680).
* L-Selenocysteine => L-Selenocystathionine. O-Succinyl-L-homoserine + L-Selenocysteine <=> L-Selenocystathionine + Succinate (R04946, EC 2.5.1.48). Catalysed by cystathionine gamma-synthase: H7F30_06970, H7F30_08480.
* Selenite => Hydrogen selenide. Hydrogen selenide + 3 NADP+ + 3 H2O <=> Selenite + 3 NADPH + 5 H+ (R03596, EC 1.8.1.9). Catalysed by thioredoxin reductase (NADPH): trxB (H7F30_03155), H7F30_13300.
* Methylselenic acid => Methaneselenol. 2 NADPH + 2 H+ + Methylselenic acid <=> 2 NADP+ + 2 H2O + Methaneselenol (R09372, EC 1.8.1.9). Catalysed by thioredoxin reductase (NADPH): trxB, H7F30_13300.

This pathway is Selenocompound metabolism - Dermacoccus sp. PAMC28757.
KEGG pathway derm00450
Class: Metabolism > Metabolism of other amino acids
